Tyrosine, Tryptophan, and Phenylalanine Metabolism in Burkholderia gladioli ATCC 10248
Subsystem of EMBL GEMs Burkholderia gladioli ATCC 10248, a genome-scale metabolic model of Burkholderia gladioli ATCC 10248. It holds 18 reactions and 36 genes.
The model file names no subsystems; reactions are grouped by the subsystem or pathway that their identifiers have in BiGG, VMH, KEGG or MetaCyc, so a group may be only a fragment of its pathway.

1. 3-deoxy-D-arabino-heptulosonate 7-phosphate synthetase, EC 2.5.1.54
   D-Erythrose 4-phosphate + H2O + Phosphoenolpyruvate => 2-Dehydro-3-deoxy-D-arabino-heptonate 7-phosphate + Phosphate  (cytosol)
   Genes: WP_036048186.1

2. 3-dehydroquinate synthase, EC 4.2.3.4
   2-Dehydro-3-deoxy-D-arabino-heptonate 7-phosphate => 3-Dehydroquinate + Phosphate  (cytosol)
   Genes: aroB [WP_017921100_1]

3. 3-dehydroquinate dehydratase, irreversible, EC 4.2.1.10
   3-Dehydroquinate => 3-Dehydroshikimate + H2O  (cytosol)
   Genes: aroQ [WP_013696594_1] or WP_036054460.1

4. Shikimate dehydrogenase, EC 1.1.1.282
   3-Dehydroshikimate + H+ + NADPH <=> NADP+ + Shikimate  (cytosol)
   Genes: JKG63_RS29480 [WP_017920131_1] or WP_036048310.1 or WP_036054735.1 or WP_036055408.1

5. Shikimate kinase, EC 2.7.1.71
   ATP + Shikimate => ADP + H+ + Shikimate 5-phosphate  (cytosol)
   Genes: JKG63_RS01815 [WP_047837134_1]

6. 3-phosphoshikimate 1-carboxyvinyltransferase, EC 2.5.1.19
   Phosphoenolpyruvate + Shikimate 5-phosphate <=> 5-O-(1-Carboxyvinyl)-3-phosphoshikimate + Phosphate  (cytosol)
   Genes: WP_036052405.1

7. Chorismate synthase, EC 4.2.3.5
   5-O-(1-Carboxyvinyl)-3-phosphoshikimate => Chorismate + Phosphate  (cytosol)
   Genes: WP_036051822.1

8. Anthranilate synthase, EC 4.1.3.27
   Chorismate + L-Glutamine => Anthranilate + L-Glutamate + H+ + Pyruvate  (cytosol)
   Genes: JKG63_RS07530 [WP_013697645_1] or WP_036052427.1 or (WP_013696526.1 and WP_036048393.1) or (WP_013696526.1 and WP_080742169.1)

9. Anthranilate phosphoribosyltransferase, EC 2.4.2.18
   Anthranilate + 5-Phospho-alpha-D-ribose 1-diphosphate => Diphosphate + N-(5-Phospho-D-ribosyl)anthranilate  (cytosol)
   Genes: JKG63_RS07530 [WP_013697645_1] or trpD [WP_025100550_1]

10. Phosphoribosylanthranilate isomerase (irreversible), EC 5.3.1.24
   N-(5-Phospho-D-ribosyl)anthranilate => 1-(2-Carboxyphenylamino)-1-deoxy-D-ribulose 5-phosphate  (cytosol)
   Genes: WP_036055917.1

11. Indole-3-glycerol-phosphate synthase, EC 4.1.1.48
   1-(2-Carboxyphenylamino)-1-deoxy-D-ribulose 5-phosphate + H+ => C'-(3-Indolyl)-glycerol 3-phosphate + CO2 + H2O  (cytosol)
   Genes: WP_036048396.1

12. Tryptophan synthase (indoleglycerol phosphate), EC 4.2.1.20
   C'-(3-Indolyl)-glycerol 3-phosphate + L-Serine => Glyceraldehyde 3-phosphate + H2O + L-Tryptophan  (cytosol)
   Genes: trpB [WP_013690578_1] and WP_036055918.1

13. Phenylalanine transaminase, EC 2.6.1.9
   2-Oxoglutarate + L-Phenylalanine <=> L-Glutamate + Phenylpyruvate  (cytosol)
   Genes: JKG63_RS24695 [WP_025100534_1] or WP_036036011.1 or WP_036049886.1 or WP_036049909.1 or WP_036050537.1 or WP_036051766.1 or WP_036054559.1 or WP_036055515.1 or JKG63_RS25490 [WP_036056604_1] or WP_036057002.1 or WP_036057391.1 or WP_042286645.1

14. Tyrosine transaminase, EC 2.6.1.1, 2.6.1.5, 2.6.1.57
   2-Oxoglutarate + L-Tyrosine <=> 3-(4-Hydroxyphenyl)pyruvate + L-Glutamate  (cytosol)
   Genes: JKG63_RS24695 [WP_025100534_1] or WP_036049886.1 or WP_036049909.1 or WP_036050537.1 or WP_036051766.1 or WP_036054559.1 or WP_036055515.1 or JKG63_RS25490 [WP_036056604_1] or WP_036057391.1

15. Chorismate mutase, EC 5.4.99.5
   Chorismate => Prephenate  (cytosol)
   Genes: WP_036037632.1 or WP_036053691.1

16. Prephenate dehydrogenase, EC 1.3.1.12
   NAD+ + Prephenate => 3-(4-Hydroxyphenyl)pyruvate + CO2 + NADH  (cytosol)
   Genes: JKG63_RS10505 [WP_013698170_1] or WP_036052405.1

17. Prephenate dehydratase, EC 4.2.1.91
   H+ + Prephenate => CO2 + H2O + Phenylpyruvate  (cytosol)
   Genes: WP_036037632.1

18. Tryptophan synthase (indole), EC 4.2.1.20
   Indole + L-Serine => H2O + L-Tryptophan  (cytosol)
   Genes: trpB [WP_013690578_1]

Genes: JKG63_RS07530, trpD, WP_036052427.1, WP_013696526.1, WP_036048393.1, WP_080742169.1, WP_036037632.1, WP_036053691.1, WP_036051822.1, WP_036048186.1, aroB, aroQ, WP_036054460.1, WP_036048396.1, JKG63_RS24695, WP_036036011.1, WP_036049886.1, WP_036049909.1, WP_036050537.1, WP_036051766.1, WP_036054559.1, WP_036055515.1, JKG63_RS25490, WP_036057002.1, WP_036057391.1, WP_042286645.1, JKG63_RS10505, WP_036052405.1, WP_036055917.1, JKG63_RS29480, WP_036048310.1, WP_036054735.1, WP_036055408.1, JKG63_RS01815, trpB, WP_036055918.1